Pathway: Biosynthesis of various plant secondary metabolites - Methanosarcina siciliae C2J
KEGG pathway msj00999
Organism: Methanosarcina siciliae C2J (Prokaryotes > Archaea > Methanobacteriota > Methanosarcina)
Projected from a reference pathway through KEGG orthologs, so not all of it need apply to this organism.
Class: Metabolism > Biosynthesis of other secondary metabolites

Reactions:
  L-Methionine => S-Adenosyl-L-methionine. Orthophosphate + Diphosphate + S-Adenosyl-L-methionine <=> ATP + L-Methionine + H2O (R00177, EC 2.5.1.6). Catalysed by S-adenosylmethionine synthetase: MSSAC_0206, MSSAC_0884.
  3-Dehydroshikimate => 3,5-Dehydroshikimate. 3-Dehydroshikimate + NADP+ <=> 3,5-Dehydroshikimate + NADPH + H+ (R12885, EC 1.1.1.25). Catalysed by shikimate dehydrogenase: MSSAC_0059.
